One subsystem of EMBL GEMs Nitrosomonas aestuarii Nm69, a genome-scale metabolic model of Nitrosomonas aestuarii Nm69: 11 reactions and 8 genes.
The model file names no subsystems; reactions are grouped by the subsystem or pathway that their identifiers have in BiGG, VMH, KEGG or MetaCyc, so a group may be only a fragment of its pathway.

reaction | equation | compartment | EC | gene rule | PMID
Formate-tetrahydrofolate ligase | ATP + Formate + 5,6,7,8-Tetrahydrofolate => 10-Formyltetrahydrofolate + ADP + Phosphate | cytosol | 6.3.4.3 | WP_090696436.1 | -
Methenyltetrahydrofolate cyclohydrolase | H2O + 5,10-Methenyltetrahydrofolate <=> 10-Formyltetrahydrofolate + H+ | cytosol | 3.5.4.9 | WP_090696436.1 or WP_090701799.1 | -
Glycolaldehyde dehydrogenase | Glycolaldehyde + H2O + NAD+ => Glycolate + 2 H+ + NADH | cytosol | 1.2.1.21 | - | -
2-amino-4-hydroxy-6-hydroxymethyldihydropteridine diphosphokinase | ATP + 2 Amino 4 hydroxy 6 hydroxymethyl 7 8 dihydropteridine => AMP + H+ + 2 Amino 4 hydroxy 6 hydroxymethyl 7 8 dihydropteridine diphosphate | cytosol | - | WP_090696492.1 | -
Dihydropteroate synthase | 4-Aminobenzoate + 2 Amino 4 hydroxy 6 hydroxymethyl 7 8 dihydropteridine diphosphate => Dihydropteroate + Diphosphate | cytosol | 2.5.1.15 | WP_090700481.1 | -
Methylenetetrahydrofolate dehydrogenase (NADP) | 5,10-Methylenetetrahydrofolate + NADP+ <=> 5,10-Methenyltetrahydrofolate + NADPH | cytosol | 1.5.1.5 | WP_090701799.1 | -
Tetrahydrofolate aminomethyltransferase | H2O + 5,10-Methenyltetrahydrofolate => 5-Formyltetrahydrofolate + H+ | cytosol | 2.1.2.10 | WP_090700133.1 | -
5 formethyltetrahydrofolate cyclo ligase | 5-Formyltetrahydrofolate + ATP => ADP + 5,10-Methenyltetrahydrofolate + Phosphate | cytosol | 6.3.3.2 | WP_090696835.1 | -
5 10 methylenetetrahydrofolatereductase  NADPH | 2 H+ + 5,10-Methylenetetrahydrofolate + NADPH => 5-Methyltetrahydrofolate + NADP+ | cytosol | 1.5.1.20 | WP_090701803.1 | -
Dihydrofolate reductase | 7,8-Dihydrofolate + NADP+ <=> NADPH + Folate | cytosol | - | WP_090701094.1 | -
Folate reductase | NADPH + Folate => 7,8-Dihydrofolate + NADP+ | cytosol | 1.5.1.3 | WP_090701094.1 | -

Subsystem: Folate Metabolism